Vitamin B2 metabolism in Collinsella aerofaciens ERR1203940
Subsystem of AGORA2 Collinsella aerofaciens ERR1203940, a genome-scale metabolic model of Collinsella aerofaciens ERR1203940, version 2.01. It holds 3 reactions and 2 genes.

1. GTP diphosphokinase (GTPDPK), EC 2.7.6.5
   ATP + GTP => AMP + Guanosine 3-diphosphate 5-triphosphate + H+  (cytosol)
   Genes: ERR1203940.contigs.RAST.CDS.857

2. Riboflavin Kinase (RBFK), EC 2.7.1.26
   ATP + Riboflavin => ADP + FMN + H+  (cytosol)
   Genes: ERR1203940.contigs.RAST.CDS.1670 and ERR1203940.contigs.RAST.CDS.1670

3. FMN Adenylyltransferase (FMNAT), EC 2.7.7.2
   ATP + FMN + H+ => FAD + Diphosphate  (cytosol)
   Genes: ERR1203940.contigs.RAST.CDS.1670 and ERR1203940.contigs.RAST.CDS.1670